Dimethylallyl diphosphate biosynthesis in Thalassobacillus cyri

Class: Isoprenoid biosynthesis. Proteins placed by automatic annotation (unreviewed entries).

Sub-pathway: dimethylallyl diphosphate from (2E)-4-hydroxy-3-methylbutenyl diphosphate
Step 1 of 1: 4-hydroxy-3-methylbut-2-enyl diphosphate reductase (EC 1.17.7.4). Genes: ispH (SAMN05421743_111128, A0A1H4FHX3)
  isopentenyl diphosphate + 2 oxidized [2Fe-2S]-[ferredoxin] + H2O = (2E)-4-hydroxy-3-methylbut-2-enyl diphosphate + 2 reduced [2Fe-2S]-[ferredoxin] + 2 H(+) [RHEA:24488]
  dimethylallyl diphosphate + 2 oxidized [2Fe-2S]-[ferredoxin] + H2O = (2E)-4-hydroxy-3-methylbut-2-enyl diphosphate + 2 reduced [2Fe-2S]-[ferredoxin] + 2 H(+) [RHEA:24825]
